Aminobenzoate degradation - Brachybacterium sp. SGAir0954
KEGG pathway brr00627
Organism: Brachybacterium sp. SGAir0954 (Prokaryotes > Bacteria > Actinomycetota > Brachybacterium)
The steps and any description are KEGG's general ones. This genome's genes are matched to them by orthology.
Class: Metabolism > Xenobiotics biodegradation and metabolism

## Reactions
Benzoyl phosphate => Benzoate. Benzoyl phosphate + H2O <=> Benzoate + Orthophosphate (R01421, EC 3.6.1.7). Catalysed by acylphosphatase: C1N80_07870.
Benzamide => Benzoate. Benzamide + H2O <=> Benzoate + Ammonia (R05590, EC 3.5.1.4). Catalysed by amidase: C1N80_00930, C1N80_12700.
